7,8-dihydroneopterin triphosphate biosynthesis in Aspergillus saccharolyticus JOP 1030-1

Class: Cofactor biosynthesis. Proteins placed by automatic annotation (unreviewed entries).

Other members. Genes: BP01DRAFT_39175 (A0A319A0F4)
